A KEGG organism pathway
Organism: Streptomyces liangshanensis (Prokaryotes > Bacteria > Actinomycetota > Streptomyces)
The steps and any description are KEGG's general ones. This genome's genes are matched to them by orthology.

[Reaction sequence 1]
1. Phosphatidylethanolamine => Phosphatidyl-N-methylethanolamine. S-Adenosyl-L-methionine + Phosphatidylethanolamine <=> S-Adenosyl-L-homocysteine + Phosphatidyl-N-methylethanolamine (R02056, EC 2.1.1.17). Catalysed by phosphatidylethanolamine/phosphatidyl-N-methylethanolamine N-methyltransferase: HA039_30495.
2. Phosphatidyl-N-methylethanolamine => Phosphatidyl-N-dimethylethanolamine. S-Adenosyl-L-methionine + Phosphatidyl-N-methylethanolamine <=> S-Adenosyl-L-homocysteine + Phosphatidyl-N-dimethylethanolamine (R03424, EC 2.1.1.71). Catalysed by phosphatidylethanolamine/phosphatidyl-N-methylethanolamine N-methyltransferase: HA039_30495.
3. Phosphatidyl-N-dimethylethanolamine => Phosphatidylcholine. S-Adenosyl-L-methionine + Phosphatidyl-N-dimethylethanolamine <=> S-Adenosyl-L-homocysteine + Phosphatidylcholine (R01320, EC 2.1.1.71). Catalysed by phosphatidylethanolamine/phosphatidyl-N-methylethanolamine N-methyltransferase: HA039_30495.

[Reaction sequence 2]
1. Phosphatidate => CDP-diacylglycerol. CTP + Phosphatidate <=> Diphosphate + CDP-diacylglycerol (R01799, EC 2.7.7.41). Catalysed by phosphatidate cytidylyltransferase: HA039_08965.
2. CDP-diacylglycerol => Phosphatidylserine. CDP-diacylglycerol + L-Serine <=> CMP + Phosphatidylserine (R01800, EC 2.7.8.8). Catalysed by CDP-diacylglycerol---serine O-phosphatidyltransferase: pssA (HA039_05445).
3. Phosphatidylserine => Phosphatidylethanolamine. Phosphatidylserine <=> Phosphatidylethanolamine + CO2 (R02055, EC 4.1.1.65). Catalysed by phosphatidylserine decarboxylase: HA039_05440.

[Further reactions]
1,2-Diacyl-sn-glycerol => Phosphatidate. ATP + 1,2-Diacyl-sn-glycerol <=> ADP + Phosphatidate (R02240, EC 2.7.1.107). Catalysed by diacylglycerol kinase (ATP): HA039_28000.
Phosphatidylcholine => Choline phosphate + 1,2-Diacyl-sn-glycerol. Phosphatidylcholine + H2O <=> 1,2-Diacyl-sn-glycerol + Choline phosphate (R01312, EC 3.1.4.3). Catalysed by phospholipase C: HA039_06535, HA039_03090.
sn-Glycero-3-phosphocholine => sn-Glycerol 3-phosphate + Choline. sn-Glycero-3-phosphocholine + H2O <=> Choline + sn-Glycerol 3-phosphate (R01030, EC 3.1.4.46). Catalysed by glycerophosphoryl diester phosphodiesterase: HA039_08890, HA039_17525, HA039_26235, HA039_28420, HA039_29095, HA039_31370.
sn-Glycerol 3-phosphate <=> Glycerone phosphate. sn-Glycerol 3-phosphate + NAD+ <=> Glycerone phosphate + NADH + H+ (R00842, EC 1.1.1.94). Catalysed by glycerol-3-phosphate dehydrogenase (NAD(P)+): HA039_09225.
1-Acyl-sn-glycerol 3-phosphate => Phosphatidate. Phosphatidate + CoA <=> 1-Acyl-sn-glycerol 3-phosphate + Acyl-CoA (R02241, EC 2.3.1.51). Catalysed by 1-acyl-sn-glycerol-3-phosphate acyltransferase: HA039_25465, HA039_27170, HA039_28415, HA039_30055.
Glycerone phosphate => sn-Glycerol 1-phosphate. sn-Glycerol 1-phosphate + NAD+ <=> Glycerone phosphate + NADH + H+ (R05679, EC 1.1.1.261). Catalysed by glycerol-1-phosphate dehydrogenase [NAD(P)+]: HA039_04335.
3-(O-Geranylgeranyl)-sn-glycerol 1-phosphate => 2,3-Bis-(O-geranylgeranyl)-sn-glycerol 1-phosphate. Geranylgeranyl diphosphate + 3-(O-Geranylgeranyl)-sn-glycerol 1-phosphate <=> Diphosphate + 2,3-Bis-(O-geranylgeranyl)-sn-glycerol 1-phosphate (R04520, EC 2.5.1.42). Catalysed by geranylgeranylglycerol-phosphate geranylgeranyltransferase: ubiA (HA039_00410).
Glycerone phosphate => sn-Glycerol 1-phosphate. sn-Glycerol 1-phosphate + NADP+ <=> Glycerone phosphate + NADPH + H+ (R05680, EC 1.1.1.261). Catalysed by glycerol-1-phosphate dehydrogenase [NAD(P)+]: HA039_04335.
sn-Glycerol 3-phosphate <=> Glycerone phosphate. sn-Glycerol 3-phosphate + NADP+ <=> Glycerone phosphate + NADPH + H+ (R00844, EC 1.1.1.94). Catalysed by glycerol-3-phosphate dehydrogenase (NAD(P)+): HA039_09225.
sn-Glycerol 3-phosphate <=> Glycerone phosphate. sn-Glycerol 3-phosphate + FAD <=> Glycerone phosphate + FADH2 (R00848, EC 1.1.5.3). Catalysed by glycerol-3-phosphate dehydrogenase: HA039_12960, HA039_27840.
Phosphatidylethanolamine => Ethanolamine phosphate + 1,2-Diacyl-sn-glycerol. Phosphatidylethanolamine + H2O <=> 1,2-Diacyl-sn-glycerol + Ethanolamine phosphate (R02052, EC 3.1.4.3). Catalysed by phospholipase C: HA039_06535, HA039_03090.
sn-Glycero-3-phosphoethanolamine => Ethanolamine + sn-Glycerol 3-phosphate. sn-Glycero-3-phosphoethanolamine + H2O <=> Ethanolamine + sn-Glycerol 3-phosphate (R01470, EC 3.1.4.46). Catalysed by glycerophosphoryl diester phosphodiesterase: HA039_08890, HA039_17525, HA039_26235, HA039_28420, HA039_29095, HA039_31370.
CDP-diacylglycerol => Phosphatidylglycerophosphate. CDP-diacylglycerol + sn-Glycerol 3-phosphate <=> CMP + Phosphatidylglycerophosphate (R01801, EC 2.7.8.5). Catalysed by CDP-diacylglycerol---glycerol-3-phosphate 3-phosphatidyltransferase: pgsA (HA039_08485), HA039_28630.
Phosphatidylglycerol => 1,2-Diacyl-sn-glycerol + 1,2-Diacyl-sn-glycerol. Phosphatidylglycerol + H2O <=> 1,2-Diacyl-sn-glycerol + sn-Glycerol 3-phosphate (R02027, EC 3.1.4.3). Catalysed by phospholipase C: HA039_06535, HA039_03090.
CDP-diacylglycerol + Phosphatidylglycerol => Cardiolipin. Phosphatidylglycerol + CDP-diacylglycerol <=> Cardiolipin + CMP (R02030, EC 2.7.8.41). Catalysed by cardiolipin synthase (CMP-forming): HA039_29260.
Phosphatidylglycerol => Cardiolipin. 2 Phosphatidylglycerol <=> Cardiolipin + Glycerol (R07390, EC 2.7.8.-). Catalysed by cardiolipin synthase A/B: HA039_07730.

The pathway described above: Glycerophospholipid metabolism - Streptomyces liangshanensis
KEGG pathway slia00564
Class: Metabolism > Lipid metabolism

[Modules complete in this genome]
Phosphatidylcholine (PC) biosynthesis, PE => PC (M00091)
Phosphatidylethanolamine (PE) biosynthesis, PA => PS => PE (M00093)
